Taurine biosynthesis in Alligator sinensis

Class: Organosulfur biosynthesis. Proteins placed by automatic annotation (unreviewed entries).

Sub-pathway: hypotaurine from L-cysteine
Step 1 of 2: cysteine dioxygenase (EC 1.13.11.20). Genes: CDO1 (A0A1U7S437)
  L-cysteine + O2 = 3-sulfino-L-alanine + H(+) [RHEA:20441]
